N-acetylneuraminate degradation in Cyanobacterium stanieri PCC 7202

Class: Amino-sugar metabolism. Proteins placed by automatic annotation (unreviewed entries).

Sub-pathway: D-fructose 6-phosphate from N-acetylneuraminate
Step 3 of 5: N-acylglucosamine-6-phosphate 2-epimerase (EC 5.1.3.9). Genes: nanE (Cyast_0602, K9YI88)
  an N-acyl-D-glucosamine 6-phosphate = an N-acyl-D-mannosamine 6-phosphate [RHEA:23932]
